Organism: Mesocricetus auratus. Proteins placed by automatic annotation (unreviewed entries).

Member: hyaluronan synthase (EC 2.4.1.212). Genes: Has2 (A0A1U8CRG4)
  [hyaluronan](n) + UDP-N-acetyl-alpha-D-glucosamine = N-acetyl-beta-D-glucosaminyl-(1->4)-[hyaluronan](n) + UDP + H(+) [RHEA:20465]
  N-acetyl-beta-D-glucosaminyl-(1->4)-[hyaluronan](n) + UDP-alpha-D-glucuronate = [hyaluronan](n+1) + UDP + H(+) [RHEA:12528]

Pathway: hyaluronan biosynthesis (glycan biosynthesis) in Mesocricetus auratus.
